MapMan bin: Solute transport > carrier-mediated transport > TOC superfamily > transport protein (NiCoT)
Species: Saccharum spontaneum
Database: MapMan bin assignment (PLAZA 5.0)
Identifier: 24.2.6.3
Parent bin: Solute transport > carrier-mediated transport > TOC superfamily

Genes assigned to this bin (8):
Sspon.01G0003220-2B, Sspon.08G0016900-2B, Sspon.01G0003220-4D, Sspon.01G0003220-3C, Sspon.08G0016900-1P, Sspon.08G0016900-1A, Sspon.01G0003220-1A, Sspon.01G0003220-1P
